# Protein biosynthesis > organelle machinery > mitochondrial ribosome > large ribosomal subunit proteome > component mtRPL9

Organism: Acer truncatum
Source: MapMan bin assignment (PLAZA 5.0)

Genes assigned to this bin (1):
- Atru.chr1.1611

Identifier: 17.7.1.1.9
Parent bin: Protein biosynthesis > organelle machinery > mitochondrial ribosome > large ribosomal subunit proteome
